Pathway: Phenylalanine, tyrosine and tryptophan biosynthesis - Roseateles depolymerans
KEGG pathway rdp00400
Organism: Roseateles depolymerans (Prokaryotes > Bacteria > Betaproteobacteria > Roseateles)
Projected from a reference pathway through KEGG orthologs, so not all of it need apply to this organism.
Class: Metabolism > Amino acid metabolism

[Shikimate pathway, phosphoenolpyruvate + erythrose-4P => chorismate (module M00022, complete in this genome)]
1. Phosphoenolpyruvate + D-Erythrose 4-phosphate => 2-Dehydro-3-deoxy-D-arabino-heptonate 7-phosphate. Phosphoenolpyruvate + D-Erythrose 4-phosphate + H2O <=> 2-Dehydro-3-deoxy-D-arabino-heptonate 7-phosphate + Orthophosphate (R01826, EC 2.5.1.54). Catalysed by 3-deoxy-7-phosphoheptulonate synthase: RD2015_1924, RD2015_927.
2. 2-Dehydro-3-deoxy-D-arabino-heptonate 7-phosphate => 3-Dehydroquinate. 2-Dehydro-3-deoxy-D-arabino-heptonate 7-phosphate <=> 3-Dehydroquinate + Orthophosphate (R03083, EC 4.2.3.4). Catalysed by 3-dehydroquinate synthase: RD2015_974.
3. 3-Dehydroquinate <=> 3-Dehydroshikimate. 3-Dehydroquinate <=> 3-Dehydroshikimate + H2O (R03084, EC 4.2.1.10). Catalysed by 3-dehydroquinate dehydratase II: RD2015_4151.
4. 3-Dehydroshikimate <=> Shikimate. Shikimate + NADP+ <=> 3-Dehydroshikimate + NADPH + H+ (R02413, EC 1.1.1.25). Catalysed by shikimate dehydrogenase: RD2015_4147.
5. Shikimate => Shikimate 3-phosphate. ATP + Shikimate <=> ADP + Shikimate 3-phosphate (R02412, EC 2.7.1.71). Catalysed by shikimate kinase: RD2015_973.
6. Shikimate 3-phosphate <=> 5-O-(1-Carboxyvinyl)-3-phosphoshikimate. Phosphoenolpyruvate + Shikimate 3-phosphate <=> Orthophosphate + 5-O-(1-Carboxyvinyl)-3-phosphoshikimate (R03460, EC 2.5.1.19). Catalysed by 3-phosphoshikimate 1-carboxyvinyltransferase: RD2015_1860.
7. 5-O-(1-Carboxyvinyl)-3-phosphoshikimate => Chorismate. 5-O-(1-Carboxyvinyl)-3-phosphoshikimate <=> Chorismate + Orthophosphate (R01714, EC 4.2.3.5). Catalysed by chorismate synthase: RD2015_2979.

[Tryptophan biosynthesis, chorismate => tryptophan (module M00023, complete in this genome)]
1. Chorismate => Anthranilate. Chorismate + Ammonia <=> Anthranilate + Pyruvate + H2O (R00985, EC 4.1.3.27). Catalysed by anthranilate synthase component I: RD2015_523; anthranilate synthase component II: RD2015_524. Alternatively: Chorismate + L-Glutamine <=> Anthranilate + Pyruvate + L-Glutamate (R00986, EC 4.1.3.27). Catalysed by anthranilate synthase component I: RD2015_523; anthranilate synthase component II: RD2015_524.
2. Anthranilate <=> N-(5-Phospho-D-ribosyl)anthranilate. N-(5-Phospho-D-ribosyl)anthranilate + Diphosphate <=> Anthranilate + 5-Phospho-alpha-D-ribose 1-diphosphate (R01073, EC 2.4.2.18). Catalysed by anthranilate phosphoribosyltransferase: RD2015_526.
3. N-(5-Phospho-D-ribosyl)anthranilate <=> 1-(2-Carboxyphenylamino)-1-deoxy-D-ribulose 5-phosphate (R03509, EC 5.3.1.24). Catalysed by phosphoribosylanthranilate isomerase: RD2015_2297.
4. 1-(2-Carboxyphenylamino)-1-deoxy-D-ribulose 5-phosphate <=> Indoleglycerol phosphate. 1-(2-Carboxyphenylamino)-1-deoxy-D-ribulose 5-phosphate <=> Indoleglycerol phosphate + CO2 + H2O (R03508, EC 4.1.1.48). Catalysed by indole-3-glycerol phosphate synthase: RD2015_527.
5. Indoleglycerol phosphate <=> L-Tryptophan. L-Serine + Indoleglycerol phosphate <=> L-Tryptophan + D-Glyceraldehyde 3-phosphate + H2O (R02722, EC 4.2.1.20). Catalysed by tryptophan synthase alpha chain: RD2015_2299; tryptophan synthase beta chain: RD2015_2298.

[Phenylalanine biosynthesis, chorismate => phenylpyruvate => phenylalanine (module M00024, complete in this genome)]
1. Chorismate <=> Prephenate (R01715, EC 5.4.99.5). Catalysed by chorismate mutase / prephenate dehydratase: RD2015_1862.
2. Prephenate => Phenylpyruvate. Prephenate <=> Phenylpyruvate + H2O + CO2 (R01373, EC 4.2.1.51). Catalysed by chorismate mutase / prephenate dehydratase: RD2015_1862.
3. Phenylpyruvate <=> L-Phenylalanine. L-Phenylalanine + 2-Oxoglutarate <=> Phenylpyruvate + L-Glutamate (R00694, EC 2.6.1.1, 2.6.1.57, 2.6.1.9). Catalysed by aspartate aminotransferase: RD2015_685; histidinol-phosphate aminotransferase: RD2015_1085, RD2015_4188; aromatic-amino-acid transaminase: RD2015_2004, RD2015_262.

[Tyrosine biosynthesis, chorismate => HPP => tyrosine (module M00025, complete in this genome)]
1. Chorismate <=> Prephenate. Reaction R01715 (RD2015_1862), as in step 1 of module M00024.
2. Prephenate <=> 3-(4-Hydroxyphenyl)pyruvate. Prephenate + NAD+ <=> 3-(4-Hydroxyphenyl)pyruvate + CO2 + NADH + H+ (R01728, EC 1.3.1.12). Catalysed by prephenate dehydrogenase: RD2015_1861.
3. 3-(4-Hydroxyphenyl)pyruvate <=> L-Tyrosine. L-Tyrosine + 2-Oxoglutarate <=> 3-(4-Hydroxyphenyl)pyruvate + L-Glutamate (R00734, EC 2.6.1.1, 2.6.1.57, 2.6.1.9). Catalysed by aspartate aminotransferase: RD2015_685; histidinol-phosphate aminotransferase: RD2015_1085, RD2015_4188; aromatic-amino-acid transaminase: RD2015_2004, RD2015_262.

[Further reactions]
  Prephenate => L-Arogenate. Oxaloacetate + L-Arogenate <=> L-Aspartate + Prephenate (R01731, EC 2.6.1.57). Catalysed by aromatic-amino-acid transaminase: RD2015_2004, RD2015_262.
  L-Arogenate => L-Phenylalanine. L-Arogenate <=> L-Phenylalanine + H2O + CO2 (R00691, EC 4.2.1.51). Catalysed by chorismate mutase / prephenate dehydratase: RD2015_1862.
  Indoleglycerol phosphate <=> Indole. Indoleglycerol phosphate <=> Indole + D-Glyceraldehyde 3-phosphate (R02340, EC 4.2.1.20). Catalysed by tryptophan synthase alpha chain: RD2015_2299; tryptophan synthase beta chain: RD2015_2298.
  Indole => L-Tryptophan. L-Serine + Indole <=> L-Tryptophan + H2O (R00674, EC 4.2.1.20). Catalysed by tryptophan synthase alpha chain: RD2015_2299; tryptophan synthase beta chain: RD2015_2298.

[Modules complete in this genome]
  Shikimate pathway, phosphoenolpyruvate + erythrose-4P => chorismate (M00022)
  Tryptophan biosynthesis, chorismate => tryptophan (M00023)
  Phenylalanine biosynthesis, chorismate => phenylpyruvate => phenylalanine (M00024)
  Tyrosine biosynthesis, chorismate => HPP => tyrosine (M00025)
